Murein Recycling in Salinihabitans flavidus DSM 27842
Subsystem of EMBL GEMs Salinihabitans flavidus DSM 27842, a genome-scale metabolic model of Salinihabitans flavidus DSM 27842. It holds 12 reactions and 11 genes.
The model file names no subsystems; reactions are grouped by the subsystem or pathway that their identifiers have in BiGG, VMH, KEGG or MetaCyc, so a group may be only a fragment of its pathway.

1. Murein D,D-endopeptidase (murein5px4p) (periplasm) (MDDEP3pp)
   H2O + Two disacharide linked murein units, pentapeptide crosslinked tetrapeptide (A2pm->D-ala) (middle of chain) -> Two linked disacharide pentapeptide and tetrapeptide murein units (uncrosslinked, middle of chain)  (periplasm)
   Genes: WP_093117326.1 or WP_093119147.1

2. Murein D,D-endopeptidase (murein4px4px4p) (periplasm) (MDDEP4pp)
   H2O + Three disacharide linked murein units (tetrapeptide crosslinked tetrapeptide (A2pm->D-ala) & tetrapeptide corsslinked tetrapeptide (A2pm->D-ala)) (middle of chain) -> Three disacharide linked murein units (tetrapeptide crosslinked tetrapeptide (A2pm->D-ala), one uncrosslinked tetrapaptide) (middle of chain)  (periplasm)
   Genes: WP_093117326.1 or WP_093119147.1

3. Murein lytic transglycosylase (murein4px4p4p) (periplasm) (MLTGY4pp)
   Three disacharide linked murein units (tetrapeptide crosslinked tetrapeptide (A2pm->D-ala), one uncrosslinked tetrapaptide) (middle of chain) -> N-Acetyl-D-glucosamine(anhydrous)N-Acetylmuramyl-tetrapeptide + Two disacharide linked murein units, tetrapeptide corsslinked tetrapeptide (A2pm->D-ala) (middle of chain)  (periplasm)
   Genes: WP_093114786.1 or WP_093114911.1 or WP_093115922.1 or WP_093117401.1

4. N-Acetyl-D-glucosamine(anhydrous)N-Acetylmuramyl-tetrapeptide amidase (periplasm) (AGM4PApp)
   N-Acetyl-D-glucosamine(anhydrous)N-Acetylmuramyl-tetrapeptide + H2O -> L-alanine-D-glutamate-meso-2,6-diaminoheptanedioate-D-alanine + N-Acetyl-D-glucosamine(anhydrous)N-Acetylmuramic acid  (periplasm)
   Genes: WP_093117898.1

5. N-Acetyl-D-glucosamine(anhydrous)N-Acetylmuramyl-tetrapeptide L,D-carboxypeptidase (periplasmic) (AGM4PCPpp)
   N-Acetyl-D-glucosamine(anhydrous)N-Acetylmuramyl-tetrapeptide + H2O -> D-Alanine + N-Acetyl-D-glucosamine(anhydrous)N-Acetylmuramyl-tripeptide  (periplasm)

6. N-Acetyl-D-glucosamine(anhydrous)N-Acetylmuramyl-tripeptide amidase (periplasm) (AGM3PApp)
   N-Acetyl-D-glucosamine(anhydrous)N-Acetylmuramyl-tripeptide + H2O -> L-alanine-D-glutamate-meso-2,6-diaminoheptanedioate + N-Acetyl-D-glucosamine(anhydrous)N-Acetylmuramic acid  (periplasm)
   Genes: WP_093117898.1

7. Murein D,D-endopeptidase (murein4px4p) (periplasm) (MDDEP1pp)
   H2O + Two disacharide linked murein units, tetrapeptide corsslinked tetrapeptide (A2pm->D-ala) (middle of chain) -> Two linked disacharide tetrapeptide murein units (uncrosslinked, middle of chain)  (periplasm)
   Genes: WP_093117326.1 or WP_093119147.1

8. Murein lytic transglycosylase (murein4p4p) (periplasm) (MLTGY1pp)
   Two linked disacharide tetrapeptide murein units (uncrosslinked, middle of chain) -> 2 N-Acetyl-D-glucosamine(anhydrous)N-Acetylmuramyl-tetrapeptide  (periplasm)
   Genes: WP_093114786.1 or WP_093114911.1 or WP_093115922.1 or WP_093117401.1

9. Murein L,D-endopeptidase (murein3px3p) (periplasm) (MLDEP1pp)
   H2O + Two disacharide linked murein units, tripeptide crosslinked tripeptide (A2pm->A2pm) (middle of chain) -> Two linked disacharide tripeptide murein units (uncrosslinked, middle of chain)  (periplasm)
   Genes: WP_093117135.1 or WP_093118051.1 or WP_093118053.1 or WP_093118347.1

10. Murein lytic transglycosylase (murein3p3p) (periplasm) (MLTGY3pp)
   Two linked disacharide tripeptide murein units (uncrosslinked, middle of chain) -> 2 N-Acetyl-D-glucosamine(anhydrous)N-Acetylmuramyl-tripeptide  (periplasm)
   Genes: WP_093114786.1 or WP_093114911.1 or WP_093115922.1 or WP_093117401.1

11. Murein L,D-endopeptidase (murein5px3p) (periplasm) (MLDEP2pp)
   H2O + Two disacharide linked murein units, pentapeptide corsslinked tripeptide (A2pm->A2pm) (middle of chain) -> Two linked disacharide pentapeptide and tripeptide murein units (uncrosslinked, middle of chain)  (periplasm)
   Genes: WP_093117135.1 or WP_093118051.1 or WP_093118053.1 or WP_093118347.1

12. Murein lytic transglycosylase (murein4p3p) (periplasm) (MLTGY2pp)
   Two linked disacharide tetrapeptide and tripeptide murein units (uncrosslinked, middle of chain) -> N-Acetyl-D-glucosamine(anhydrous)N-Acetylmuramyl-tripeptide + N-Acetyl-D-glucosamine(anhydrous)N-Acetylmuramyl-tetrapeptide  (periplasm)
   Genes: WP_093114786.1 or WP_093114911.1 or WP_093115922.1 or WP_093117401.1

Genes: WP_093117898.1, WP_093117326.1, WP_093119147.1, WP_093117135.1, WP_093118051.1, WP_093118053.1, WP_093118347.1, WP_093114786.1, WP_093114911.1, WP_093115922.1, WP_093117401.1